MapMan bin: Coenzyme metabolism > molybdenum cofactor biosynthesis > molybdopterin biosynthesis
Species: Vanilla planifolia
Database: MapMan bin assignment (PLAZA 5.0)
Identifier: 7.1.2
Parent bin: Coenzyme metabolism > molybdenum cofactor biosynthesis
Child terms with annotated genes: Coenzyme metabolism > molybdenum cofactor biosynthesis > molybdopterin biosynthesis > sulphurylase (CNX5) (2); Coenzyme metabolism > molybdenum cofactor biosynthesis > molybdopterin biosynthesis > molybdopterin synthase complex (2)

Coenzyme metabolism > molybdenum cofactor biosynthesis > molybdopterin biosynthesis > sulphurylase (CNX5) (2):
HPP92_015323, HPP92_015364

Coenzyme metabolism > molybdenum cofactor biosynthesis > molybdopterin biosynthesis > molybdopterin synthase complex (2):
- HPP92_013556
- HPP92_017376
